Purine metabolism in Elizabethkingia occulta
Subsystem of 1867263.3 (emmamglass/ProbioticsAndWomensHealth), a genome-scale metabolic model of Elizabethkingia occulta. It holds 80 reactions and 99 genes.
The model file names no subsystems; reactions are grouped by the subsystem or pathway that their identifiers have in BiGG, VMH, KEGG or MetaCyc, so a group may be only a fragment of its pathway.
Gene identifiers with a prefix, such as rst:ATY39_11355, appear to be sequence matches in KEGG and can belong to other species.

reaction | equation | compartment | EC | gene rule | PMID
Urate,Nadh:Oxygen Oxidoreductase (5-Hydroxyisourate Forming) | NADH + O2 + Urate + H+ -> NAD + 5-Hydroxyisourate + H2O | cytosol | 1.14.13.113 | rst:ATY39_11355 or kgy:EHF36_08190 | -
XTP pyrophosphohydrolase | XTP + H2O -> XMP + PPi + 2 H+ | cytosol | 3.6.1.-, 3.6.1.19, 3.6.1.66 | elb:VO54_01877 or pbq:C3V37_07720 or elb:VO54_00490 | -
Xanthosine 5'-Phosphate Phosphohydrolase | H2O + XMP -> Phosphate + Xanthosine | cytosol | 3.1.3.5 | ego:BBD34_09425 or fpla:A4U99_16375 or ego:BBD34_12355 | -
IMP dehydrogenase | H2O + NAD + IMP <-> NADH + H+ + XMP | cytosol | 1.1.1.205 | eao:BD94_0253 | -
Gmp Synthetase | ATP + NH3 + XMP -> PPi + AMP + 3 H+ + GMP | cytosol | 6.3.4.1, 6.3.5.2 | elz:FCS00_01100 | -
5'-AMP nucleotidase | H2O + GMP <-> Phosphate + Guanosine | cytosol | 3.1.3.5 | ego:BBD34_09425 or fpla:A4U99_16375 or ego:BBD34_12355 | -
Guanosine 3',5'-Cyclic Phosphate 5'-Nucleotidohydrolase, Nucleus | H2O + cGMP <-> H+ + GMP | cytosol | 3.1.4.17, 3.1.4.35 | cpi:Cpin_4352 | -
Guanylate Kinase | ATP + H+ + GMP <-> ADP + GDP | cytosol | 2.7.4.8 | eao:BD94_0373 | -
GMP synthase | H2O + ATP + L-Glutamine + XMP -> PPi + AMP + L-Glutamate + 3 H+ + GMP | cytosol | 6.3.5.2 | elz:FCS00_01100 | -
GTP diphosphohydrolase (diphosphate-forming) | GTP + H2O -> GMP + PPi + 2 H+ | cytosol | 3.6.1.19, 3.6.1.8 | elb:VO54_01877 or pbq:C3V37_07720 or elb:VO54_00490 | -
3.6.4.9-RXN | H2O + ATP -> ADP + Phosphate + H+ | cytosol | 3.6.1.15, 3.6.1.3, 3.6.1.5 | ego:BBD34_08405 or elz:FCS00_18765 or ckl:CKL_0796 or coh:EAV92_14570 or cbae:COR50_00485 or saf:SULAZ_1426 or bon:A361_18275 or emn:M876_10785 or ego:BBD34_01500 or sazo:D1868_03115 | -
Sulfate Adenylyltransferase | PPi + APS -> Sulfate + ATP | cytosol | 2.7.7.4 | dex:HWD60_19045 or taz:TREAZ_1731 or apai:APAC_2597 or ego:BBD34_05715 or elb:VO54_03377 or bsym:CIT39_26695 or rpe:RPE_1761 or fer:FNB15_04195 | -
Adenylylsulfate Kinase | ATP + APS <-> ADP + 3-phosphoadenylylsulfate + H+ | cytosol | 2.7.1.25 | dex:HWD60_19045 or taz:TREAZ_1731 or bsym:CIT39_26695 or rpe:RPE_1761 or fer:FNB15_04195 | -
APS:ATP adenylyltransferase | ATP + APS -> AppppA + Sulfate + H+ | cytosol | 2.7.7.53 | mdu:MDUV_43190 | -
P1,P4-Bis(5'-Adenosyl)-Tetraphosphate Adenylohydrolase | H2O + AppppA <-> ATP + AMP + H+ | cytosol | 3.6.1.17, 3.6.1.61 | msv:Mesil_0927 | -
Bis(5'-Nucleosyl)-Tetraphosphatase (Symmetrical) | H2O + AppppA <-> 2 ADP | cytosol | 3.6.1.41 | ebh:BSEPE_0897 | -
ADP:ATP adenylyltransferase | ATP + ADP -> Phosphate + H+ + AppppA | cytosol | 2.7.7.53 | mdu:MDUV_43190 | -
Gtp Diphosphokinase | ATP + GTP <-> Guanosine 5'-triphosphate,3'-diphosphate + AMP + 2 H+ | cytosol | 2.7.6.5 | egm:AYC65_05565 or awu:BEN71_09365 | -
Guanosine-5'-Triphosphate,3'-Diphosphate Pyrophosphatase | H2O + Guanosine 5'-triphosphate,3'-diphosphate -> Phosphate + H+ + Guanosine 3',5'-bis(diphosphate) | cytosol | 3.6.1.11, 3.6.1.40 | top:TOPB45_0837 or ego:BBD34_12765 | -
Guanosine-3',5'-bis(diphosphate) 3'-pyrophosphohydrolase | Guanosine 3',5'-bis(diphosphate) + H2O -> PPi + GDP | cytosol | 3.1.7.2 | egm:AYC65_05565 or awu:BEN71_09365 | -
Adenylate Cyclase, Nucleus | ATP -> PPi + H+ + cAMP | cytosol | 4.6.1.1 | anp:FK178_09415 or mic:Mic7113_5472 or lfs:HFV01_24045 or lep:Lepto7376_4199 or rhl:LPU83_pLPU83d0820 or cja:CJA_3519 or dfe:Dfer_0962 or ter:Tery_3412 or mtun:MTUNDRAET4_3141 or mmic:RN08_1798 or cmr:Cycma_3864 or ttz:FHG85_12490 or aalg:AREALGSMS7_02191 or camu:CA2015_3809 or cyc:PCC7424_5004 or lic:LIC_13072 or cjt:EG359_03245 or lbo:LBWT_16550 or scu:SCE1572_30115 or mgel:G5B37_01535 or len:LEP3755_10520 or lvn:BWR22_08240 or fse:DI487_15820 or dori:FH5T_13955 or tpi:TREPR_2067 or fpf:DCC35_13975 | -
Adenosine 3',5'-Phosphate 5'-Nucleotidohydrolase, Nucleus | cAMP + H2O -> AMP + H+ | cytosol | 3.1.4.17, 3.1.4.53 | lcp:LC55x_3264 or fsy:FsymDg_3445 or nic:DSQ20_08145 or nbv:T478_0418 or cpi:Cpin_4352 or egm:AYC65_19840 | -
Guanylate Cyclase, Nucleus | GTP -> cGMP + PPi + H+ | cytosol | 4.6.1.1, 4.6.1.2 | anp:FK178_09415 or mic:Mic7113_5472 or lfs:HFV01_24045 or lep:Lepto7376_4199 or rhl:LPU83_pLPU83d0820 or cja:CJA_3519 or dfe:Dfer_0962 or ter:Tery_3412 or mtun:MTUNDRAET4_3141 or mmic:RN08_1798 or cmr:Cycma_3864 or ttz:FHG85_12490 or aalg:AREALGSMS7_02191 or camu:CA2015_3809 or cyc:PCC7424_5004 or lic:LIC_13072 or cjt:EG359_03245 or lbo:LBWT_16550 or scu:SCE1572_30115 or mgel:G5B37_01535 or len:LEP3755_10520 or lvn:BWR22_08240 or fse:DI487_15820 or dori:FH5T_13955 or tpi:TREPR_2067 or fpf:DCC35_13975 | -
Allantoinase | (S)-(+)-allantoin + H2O -> Allantoate + H+ | cytosol | 3.5.2.5 | pcr:Pcryo_1919 | -
Allantoate deiminase | H2O + 2 H+ + Allantoate <-> Ureidoglycine + CO2 + NH3 | cytosol | 3.5.3.9 | hhd:HBHAL_4340 | -
GTP:pyruvate 2-O-phosphotransferase | GDP + Phosphoenolpyruvate + H+ <-> Pyruvate + GTP | cytosol | 2.7.1.40 | elb:VO54_02260 or mlp:MLM_2537 | -
dATP:pyruvate O2-phosphotransferase | dGDP + Phosphoenolpyruvate + H+ <-> Pyruvate + dGTP | cytosol | 2.7.1.40 | elb:VO54_02260 or mlp:MLM_2537 | -
dATP:pyruvate 2-O-phosphotransferase | dADP + Phosphoenolpyruvate + H+ <-> dATP + Pyruvate | cytosol | 2.7.1.40 | elb:VO54_02260 or mlp:MLM_2537 | -
Dadp Phosphotransferase | ATP + dADP <-> ADP + dATP | cytosol | 2.7.4.6 | emn:M876_08375 | -
2'-Deoxyguanosine 5'-triphosphate diphosphohydrolase | dGTP + H2O -> dGMP + PPi + 2 H+ | cytosol | 3.6.1.-, 3.6.1.19 | elb:VO54_01877 or pbq:C3V37_07720 or elb:VO54_00490 | -
2'-Deoxyguanosine 5'-monophosphate phosphohydrolase | H2O + dGMP -> Phosphate + Deoxyguanosine | cytosol | 3.1.3.5 | ego:BBD34_09425 or fpla:A4U99_16375 or ego:BBD34_12355 | -
dGTP triphosphohydrolase | H2O + dGTP <-> Deoxyguanosine + H+ + Triphosphate | cytosol | 3.1.5.1 | lvs:LOKVESSMR4R_01654 or ego:BBD34_02045 | -
Dgmp Phosphotransferase | ATP + H+ + dGMP <-> ADP + dGDP | cytosol | 2.7.4.12, 2.7.4.8 | eao:BD94_0373 | -
2'-Deoxyguanosine 5'-diphosphate:oxidized-thioredoxin | GDP + trdrd <-> H2O + dGDP + trdox | cytosol | 1.17.4.1 | eao:BD94_3337 or emn:M876_13865 or ego:BBD34_06995 | -
Dgdp Phosphotransferase | ATP + dGDP <-> ADP + dGTP | cytosol | 2.7.4.6 | emn:M876_08375 | -
2'-Deoxyadenosine 5'-diphosphate:oxidized-thioredoxin | ADP + trdrd <-> H2O + dADP + trdox | cytosol | 1.17.4.1 | eao:BD94_3337 or emn:M876_13865 or ego:BBD34_06995 | -
Atp:Damp Phosphotransferase | ATP + H+ + dAMP <-> ADP + dADP | cytosol | 2.7.4.11, 2.7.4.3 | eao:BD94_1426 | -
Deoxyguanosine:orthophosphate ribosyltransferase | Guanine + deoxyribose-1-phosphate -> Phosphate + Deoxyguanosine | cytosol | 2.4.2.1, 2.4.2.4 | emn:M876_01740 | -
Deoxyinosine:orthophosphate ribosyltransferase | HYXN + deoxyribose-1-phosphate -> Deoxyinosine + Phosphate | cytosol | 2.4.2.1, 2.4.2.4 | emn:M876_01740 | -
Ureidoglycolase | Ureidoglycolate <-> Glyoxalate + Urea | cytosol | 4.3.2.3 | aaa:Acav_1666 | -
Adp-Ribose Pyrophosphatase | ADPribose + H2O -> AMP + 2 H+ + ribose-5-phosphate | cytosol | 3.6.1.-, 3.6.1.13, 3.6.1.21 | rle:RL1593 | -
5'-Nucleotidase | H2O + AMP -> Phosphate + Adenosine | cytosol | 3.1.3.5 | ego:BBD34_09425 or fpla:A4U99_16375 or ego:BBD34_12355 | -
Purine Nucleoside Phosphorylase | Adenosine + Phosphate <-> Adenine + Ribose 1-phosphate | cytosol | 2.4.2.1 | emn:M876_01740 | -
Deoxyadenosine:orthophosphate ribosyltransferase | Adenine + deoxyribose-1-phosphate -> Deoxyadenosine + Phosphate | cytosol | 2.4.2.1 | emn:M876_01740 | -
ATP:deoxyadenosine 5'-phosphotransferase | ATP + Deoxyadenosine <-> ADP + H+ + dAMP | cytosol | 2.7.1.76 | eao:BD94_2664 | -
2'-Deoxyadenosine 5'-monophosphate phosphohydrolase | dAMP + H2O -> Phosphate + Deoxyadenosine | cytosol | 3.1.3.5 | ego:BBD34_09425 or fpla:A4U99_16375 or ego:BBD34_12355 | -
Amp Phosphoribohydrolase | H2O + AMP <-> alpha-D-Ribose 5-phosphate + Adenine | cytosol | 3.2.2.4 | com:CMT41_12040 | -
ADENPRIBOSYLTRAN-RXN | PRPP + Adenine -> PPi + AMP + H+ | cytosol | 2.4.2.7, 2.4.2.8 | eao:BD94_1425 or egm:AYC65_16435 | -
Inosine:Phosphate Alpha-D-Ribosyltransferase | HYXN + Ribose 1-phosphate -> Inosine + Phosphate | cytosol | 2.4.2.1, 2.4.2.15 | emn:M876_01740 | -
5'-AMP nucleotidase | H2O + IMP <-> Phosphate + Inosine | cytosol | 3.1.3.5, 3.1.3.99 | ego:BBD34_09425 or fpla:A4U99_16375 or ego:BBD34_12355 | -
Adenosine Deaminase | H2O + H+ + Adenosine <-> NH3 + Inosine | cytosol | 3.5.4.4 | ego:BBD34_17105 | -
Xanthosine:Orthophosphate Ribosyltransferase | XAN + Ribose 1-phosphate -> Xanthosine + Phosphate | cytosol | 2.4.2.-, 2.4.2.1 | emn:M876_01740 | -
Purine Nucleoside Phosphorylase | Guanine + Ribose 1-phosphate -> Guanosine + Phosphate | cytosol | 2.4.2.1, 2.4.2.15 | emn:M876_01740 | -
ADENOSINE-KINASE-RXN | ATP + Adenosine -> ADP + AMP + H+ | cytosol | 2.7.1.20, 2.7.1.74 | eao:BD94_2664 | -
ATP:IDP phosphotransferase | ATP + IDP <-> ADP + ITP | cytosol | 2.7.4.6 | emn:M876_08375 | -
Inosine 5'-triphosphate pyrophosphohydrolase | ITP + H2O -> IMP + PPi + 2 H+ | cytosol | 3.6.1.-, 3.6.1.19, 3.6.1.8 | elb:VO54_01877 or pbq:C3V37_07720 or elb:VO54_00490 | -
ADENYLOSUCCINATE-SYNTHASE-RXN | GTP + L-Aspartate + IMP -> GDP + Adenylosuccinate + Phosphate + 2 H+ | cytosol | 6.3.4.4 | ego:BBD34_16485 | -
6-N-(1,2-dicarboxyethyl)AMP AMP-lyase | Adenylosuccinate <-> AMP + Fumarate | cytosol | 4.3.2.2 | emn:M876_06915 | -
6-N-(1,2-Dicarboxyethyl)Amp Amp-Lyase | SAICAR <-> Fumarate + AICAR | cytosol | 4.3.2.2 | emn:M876_06915 | -
10-Formyltetrahydrofolate:5'-phosphoribosyl-5-amino-4- | 10-Formyltetrahydrofolate + AICAR <-> FAICAR + Tetrahydrofolate | cytosol | 2.1.2.3 | eao:BD94_1991 | -
Phosphoribosylglycinamide Formyltransferase | 10-Formyltetrahydrofolate + GAR <-> H+ + Tetrahydrofolate + N-Formyl-GAR | cytosol | 2.1.2.2 | ego:BBD34_18130 | -
Phosphoribosylformylglycinamidine Synthase | N-Formyl-GAR + H2O + ATP + L-Glutamine -> ADP + Phosphate + L-Glutamate + H+ + 5'-Phosphoribosylformylglycinamidine | cytosol | 6.3.5.3 | eao:BD94_1977 | -
Phosphoribosylformylglycinamidine Cyclo-Ligase | 5'-Phosphoribosylformylglycinamidine + ATP <-> AIR + ADP + Phosphate + H+ | cytosol | 6.3.3.1 | ego:BBD34_18125 | -
5-Amino-1-(5-Phospho-D-Ribosyl)Imidazole:Carbon-Dioxide Ligase (Adp-Forming) | ATP + H2CO3 + AIR -> 5-phosphoribosyl-5-carboxyaminoimidazole + ADP + Phosphate + 2 H+ | cytosol | 6.3.4.18 | ego:BBD34_05205 | -
1-(5-Phospho-D-ribosyl)-5-amino-4-imidazolecarboxylate carboxy-lyase | 5'-Phosphoribosyl-4-carboxy-5-aminoimidazole + H+ <-> CO2 + AIR | cytosol | 4.1.1.21 | - | -
IMP 1,2-hydrolase (decyclizing) | FAICAR -> H2O + IMP | cytosol | 2.1.2.3, 3.5.4.10 | eao:BD94_1991 | -
ATP:ADP phosphatransferase | -> | several | - | emn:M876_08375 | - Closed in the default model.
Gdp Phosphotransferase | ATP + GDP <-> ADP + GTP | cytosol | 2.7.4.6 | emn:M876_08375 | -
Atp:Didp Phosphotransferase | dIDP + ATP <-> dITP + ADP | cytosol | 2.7.4.6 | emn:M876_08375 | -
2'-Deoxyinosine-5'-triphosphate pyrophosphohydrolase | dITP + H2O -> dIMP + PPi + 2 H+ | cytosol | 3.6.1.-, 3.6.1.19 | elb:VO54_01877 or pbq:C3V37_07720 or elb:VO54_00490 | -
Hypoxanthine Phosphoribosyltransferase | PRPP + HYXN -> PPi + H+ + IMP | cytosol | 2.4.2.8 | eao:BD94_1425 | -
Diphosphate 5-Phospho-Alpha-D-Ribosyltransferase | PRPP + Guanine -> PPi + H+ + GMP | cytosol | 2.4.2.22, 2.4.2.7, 2.4.2.8 | eao:BD94_1425 or egm:AYC65_16435 | -
Xmp:Pyrophosphate Phosphoribosyltransferase | PRPP + XAN -> PPi + H+ + XMP | cytosol | 2.4.2.22, 2.4.2.8 | eao:BD94_1425 | -
Adenylokinase | ATP + AMP + H+ <-> 2 ADP | cytosol | 2.7.4.3 | eao:BD94_1426 | -
5-carboxyamino-1-(5-phospho-D-ribosyl)imidazole carboxymutase | 5'-Phosphoribosyl-4-carboxy-5-aminoimidazole -> 5-phosphoribosyl-5-carboxyaminoimidazole + H+ | cytosol | 5.4.99.18 | eao:BD94_3075 | -
Glutamine Ribosylpyrophosphate 5-Phosphate Amidotransferase | H2O + L-Glutamine + PRPP -> PPi + L-Glutamate + H+ + 5-Phosphoribosylamine | cytosol | 2.4.2.14 | ego:BBD34_18080 | -
Phosphoribosylglycinamide Synthetase | 5-Phosphoribosylamine + ATP + Glycine -> GAR + ADP + Phosphate + H+ | cytosol | 6.3.4.13 | eao:BD94_1992 | -
Phosphoribosylaminoimidazole-Succinocarboxamide Synthetase | ATP + L-Aspartate + 5'-Phosphoribosyl-4-carboxy-5-aminoimidazole -> ADP + Phosphate + 2 H+ + SAICAR | cytosol | 6.3.2.6 | eao:BD94_1979 | -
1-(5'-Phosphoribosyl)-5-Amino-4-Imidazolecarboxamide:Pyrophosphate Phosphoribosyltransferase | 5-Amino-4-imidazolecarboxyamide + PRPP -> AICAR + PPi + H+ | cytosol | 2.4.2.7 | egm:AYC65_16435 | -
Bis(5'-Adenosyl)-Triphosphatase | ApppA + H2O -> ADP + AMP + H+ | cytosol | 3.6.1.29 | kdi:Krodi_0287 | -

Genes: rst:ATY39_11355, kgy:EHF36_08190, elb:VO54_01877, pbq:C3V37_07720, elb:VO54_00490, lcp:LC55x_3264, fsy:FsymDg_3445, nic:DSQ20_08145, nbv:T478_0418, cpi:Cpin_4352, egm:AYC65_19840, ego:BBD34_16485, ego:BBD34_08405, elz:FCS00_18765, ckl:CKL_0796, coh:EAV92_14570, cbae:COR50_00485, saf:SULAZ_1426, bon:A361_18275, emn:M876_10785, ego:BBD34_01500, sazo:D1868_03115, dex:HWD60_19045, taz:TREAZ_1731, apai:APAC_2597, ego:BBD34_05715, elb:VO54_03377, bsym:CIT39_26695, rpe:RPE_1761, fer:FNB15_04195, mdu:MDUV_43190, egm:AYC65_05565, awu:BEN71_09365, anp:FK178_09415, mic:Mic7113_5472, lfs:HFV01_24045, lep:Lepto7376_4199, rhl:LPU83_pLPU83d0820, cja:CJA_3519, dfe:Dfer_0962, ter:Tery_3412, mtun:MTUNDRAET4_3141, mmic:RN08_1798, cmr:Cycma_3864, ttz:FHG85_12490, aalg:AREALGSMS7_02191, camu:CA2015_3809, cyc:PCC7424_5004, lic:LIC_13072, cjt:EG359_03245, lbo:LBWT_16550, scu:SCE1572_30115, mgel:G5B37_01535, len:LEP3755_10520, lvn:BWR22_08240, fse:DI487_15820, dori:FH5T_13955, tpi:TREPR_2067, fpf:DCC35_13975, pcr:Pcryo_1919, elb:VO54_02260, mlp:MLM_2537, lvs:LOKVESSMR4R_01654, ego:BBD34_02045, emn:M876_01740, aaa:Acav_1666, eao:BD94_3337, emn:M876_13865, ego:BBD34_06995, rle:RL1593, ego:BBD34_09425, fpla:A4U99_16375, ego:BBD34_12355, emn:M876_08375, eao:BD94_1991, eao:BD94_1992, emn:M876_06915, com:CMT41_12040, eao:BD94_1425, egm:AYC65_16435, eao:BD94_1426, eao:BD94_3075, ego:BBD34_18125, ego:BBD34_05205, eao:BD94_0253, eao:BD94_0373, eao:BD94_1977, ego:BBD34_17105, ego:BBD34_18080, ego:BBD34_18130, eao:BD94_1979, elz:FCS00_01100, hhd:HBHAL_4340, top:TOPB45_0837, ego:BBD34_12765, msv:Mesil_0927, ebh:BSEPE_0897, kdi:Krodi_0287, eao:BD94_2664